One subsystem of EMBL GEMs Bacillus subterraneus MITOT1, a genome-scale metabolic model of Bacillus subterraneus MITOT1: 67 reactions and 1 gene.
The model file names no subsystems; reactions are grouped by the subsystem or pathway that their identifiers have in BiGG, VMH, KEGG or MetaCyc, so a group may be only a fragment of its pathway.

- L-alanine-D-glutamate-meso-2,6-diaminoheptanedioate [extracellular space] <=> L-alanine-D-glutamate-meso-2,6-diaminoheptanedioate [periplasm]. LalaDgluMdap (tripeptide) transport via diffusion (extracellular to periplasm), no gene assigned.
- L-alanine-D-glutamate-meso-2,6-diaminoheptanedioate-D-alanine [extracellular space] <=> L-alanine-D-glutamate-meso-2,6-diaminoheptanedioate-D-alanine [periplasm]. LalaDgluMdapDala (pentapeptide) transport via diffusion (extracellular to periplasm), no gene assigned.
- Acetate [extracellular space] <=> Acetate [periplasm]. Acetate transport via diffusion (extracellular to periplasm), encoded by WP_044394488.1.
- N-Acetyl-D-glucosamine(anhydrous)N-Acetylmuramic acid [extracellular space] <=> N-Acetyl-D-glucosamine(anhydrous)N-Acetylmuramic acid [periplasm]. GlcNAc-anhMurNAc transport via diffusion (extracellular to periplasm), no gene assigned.
- L-Arginine [extracellular space] <=> L-Arginine [periplasm]. L-arginine transport via diffusion (extracellular to periplasm), no gene assigned.
- L-Aspartate [extracellular space] <=> L-Aspartate [periplasm]. L-aspartate transport via diffusion (extracellular to periplasm), no gene assigned.
- Butyrate (n-C4:0) [extracellular space] <=> Butyrate (n-C4:0) [periplasm]. Butyrate transport via diffusion (extracellular to periplasm), encoded by WP_044394488.1.
- Calcium [extracellular space] <=> Calcium [periplasm]. Calcium (Ca+2) transport via diffusion (extracellular to periplasm) (EC 3.6.3.8), encoded by WP_044394488.1.
- Cadmium [extracellular space] <=> Cadmium [periplasm]. Cadmium (Cd+2) transport via diffusion (extracellular to periplasm), encoded by WP_044394488.1.
- Cys-Gly [extracellular space] <=> Cys-Gly [periplasm]. L-Cysteinylglycine transport via diffusion (extracellular to periplasm), no gene assigned.
- Choline [extracellular space] <=> Choline [periplasm]. Choline transport via diffusion (extracellular to periplasm), no gene assigned.
- Chloride [extracellular space] <=> Chloride [periplasm]. Chloride (Cl-1) transport via diffusion (extracellular to periplasm), encoded by WP_044394488.1.
- CO2 [extracellular space] <=> CO2 [periplasm]. CO2 transport via diffusion (extracellular to periplasm), encoded by WP_044394488.1.
- Co2+ [extracellular space] <=> Co2+ [periplasm]. Cobalt (Co+2) transport via diffusion (extracellular to periplasm), encoded by WP_044394488.1.
- L-Carnitine [extracellular space] <=> L-Carnitine [periplasm]. L-carnitine transport via diffusion (extracellular to periplasm), no gene assigned.
- Cytosine [extracellular space] <=> Cytosine [periplasm]. Cytosine transport via diffusion (extracellular to periplasm), no gene assigned.
- Cu2+ [extracellular space] <=> Cu2+ [periplasm]. Copper (Cu+2) transport via diffusion (extracellular to periplasm), encoded by WP_044394488.1.
- Cu+ [extracellular space] <=> Cu+ [periplasm]. Copper (Cu+1) transport via diffusion (extracellular to periplasm), encoded by WP_044394488.1.
- L-Cysteine [extracellular space] <=> L-Cysteine [periplasm]. L-cysteine transport via diffusion (extracellular to periplasm), no gene assigned.
- Decanoate (n-C10:0) [extracellular space] <=> Decanoate (n-C10:0) [periplasm]. Decanoate transport via diffusion (extracellular to periplasm), no gene assigned.
- Ethanesulfonate [extracellular space] <=> Ethanesulfonate [periplasm]. Ethanesulfonate transport via diffusion (extracellular to periplasm), encoded by WP_044394488.1.
- Ethanol [extracellular space] <=> Ethanol [periplasm]. Ethanol transport via diffusion (extracellular to periplasm), encoded by WP_044394488.1.
- Fe2+ [extracellular space] <=> Fe2+ [periplasm]. Iron (II) transport via diffusion (extracellular to periplasm), encoded by WP_044394488.1.
- Fe3+ [extracellular space] <=> Fe3+ [periplasm]. Iron (III) transport via diffusion (extracellular to periplasm), encoded by WP_044394488.1.
- Formate [extracellular space] <=> Formate [periplasm]. Formate transport via diffusion (extracellular to periplasm), encoded by WP_044394488.1.
- Fumarate [extracellular space] <=> Fumarate [periplasm]. Fumarate transport via diffusion (extracellular to periplasm), no gene assigned.
- D-Galactose [extracellular space] <=> D-Galactose [periplasm]. D-galactose transport via diffusion (extracellular to periplasm), no gene assigned.
- D-Galacturonate [extracellular space] <=> D-Galacturonate [periplasm]. D-galacturonate transport via diffusion (extracellular to periplasm), encoded by WP_044394488.1.
- D-Glucose [extracellular space] <=> D-Glucose [periplasm]. Glucose transport via diffusion (extracellular to periplasm), no gene assigned.
- D-Glucuronate [extracellular space] <=> D-Glucuronate [periplasm]. D-glucuronat transport via diffusion (extracellular to periplasm), encoded by WP_044394488.1.
- Glycerol 3-phosphate [extracellular space] <=> Glycerol 3-phosphate [periplasm]. Glycerol-3-phosphate transport via diffusion (extracellular to periplasm), no gene assigned.
- Glycerol [extracellular space] <=> Glycerol [periplasm]. Glycerol transport via diffusion (extracellular to periplasm), encoded by WP_044394488.1.
- H2O [extracellular space] <=> H2O [periplasm]. H2O transport via diffusion (extracellular to periplasm), encoded by WP_044394488.1 (can also be spontaneous).
- H2 [extracellular space] <=> H2 [periplasm]. Hydrogen transport via diffusion (extracellular to periplasm), encoded by WP_044394488.1.
- H+ [extracellular space] <=> H+ [periplasm]. Proton transport via diffusion (extracellular to periplasm), encoded by WP_044394488.1.
- Hexanoate (n-C6:0) [extracellular space] <=> Hexanoate (n-C6:0) [periplasm]. Hexanoate transport via diffusion (extracellular to periplasm), no gene assigned.
- Hypoxanthine [extracellular space] <=> Hypoxanthine [periplasm]. Hypoxanthine transport via diffusion (extracellular to periplasm), encoded by WP_044394488.1.
- L-Isoleucine [extracellular space] <=> L-Isoleucine [periplasm]. L-isoleucine transport via diffusion (extracellular to periplasm), encoded by WP_044394488.1.
- Myo-Inositol [extracellular space] <=> Myo-Inositol [periplasm]. Inositol transport via diffusion (extracellular to periplasm), no gene assigned.
- Isethionic acid [extracellular space] <=> Isethionic acid [periplasm]. Isethionate transport via diffusion (extracellular to periplasm), encoded by WP_044394488.1.
- Potassium [extracellular space] <=> Potassium [periplasm]. Potassium transport via diffusion (extracellular to periplasm), encoded by WP_044394488.1.
- Lactose [extracellular space] <=> Lactose [periplasm]. Lactose transport via diffusion (extracellular to periplasm), no gene assigned.
- L-Leucine [extracellular space] <=> L-Leucine [periplasm]. L-leucine transport via diffusion (extracellular to periplasm), encoded by WP_044394488.1.
- L-Lysine [extracellular space] <=> L-Lysine [periplasm]. L-lysine transport via diffusion (extracellular to periplasm), encoded by WP_044394488.1.
- Methanol [extracellular space] <=> Methanol [periplasm]. Methanol transport via diffusion (extracellular to periplasm), encoded by WP_044394488.1.
- Magnesium [extracellular space] <=> Magnesium [periplasm]. Magnesium (Mg+2) transport via diffusion (extracellular to periplasm), encoded by WP_044394488.1.
- Mn2+ [extracellular space] <=> Mn2+ [periplasm]. Manganese (Mn+2) transport via diffusion (extracellular to periplasm), encoded by WP_044394488.1.
- Molybdate [extracellular space] <=> Molybdate [periplasm]. Molybdate transport via diffusion (extracellular to periplasm), encoded by WP_044394488.1.
- Methanesulfonate [extracellular space] <=> Methanesulfonate [periplasm]. Methanesulfonate transport via diffusion (extracellular to periplasm), encoded by WP_044394488.1.
- Sodium [extracellular space] <=> Sodium [periplasm]. Sodium transport via diffusion (extracellular to periplasm), encoded by WP_044394488.1.
- Ammonium [extracellular space] <=> Ammonium [periplasm]. Ammonia transport via diffusion (extracellular to periplasm), encoded by WP_044394488.1 (can also be spontaneous).
- Nickel [extracellular space] <=> Nickel [periplasm]. Nickel transport via diffusion (extracellular to periplasm), encoded by WP_044394488.1.
- Nitrite [extracellular space] <=> Nitrite [periplasm]. Nitrite transport via diffusion (extracellular to periplasm), encoded by WP_044394488.1.
- Nitrate [extracellular space] <=> Nitrate [periplasm]. Nitrate transport via diffusion (extracellular to periplasm), encoded by WP_044394488.1.
- Nitric oxide [extracellular space] <=> Nitric oxide [periplasm]. Nitric oxide transport via diffusion (extracellular to periplasm), no gene assigned.
- Oxaloacetate [extracellular space] <=> Oxaloacetate [periplasm]. Oxaloacetate transport via diffusion extracellular to periplasm (EC 5.3.2.2), no gene assigned.
- Octanoate (n-C8:0) [extracellular space] <=> Octanoate (n-C8:0) [periplasm]. Octanoate transport via diffusion (extracellular to periplasm), no gene assigned.
- Orotate [extracellular space] <=> Orotate [periplasm]. Orotate transport via diffusion (extracellular to periplasm), no gene assigned.
- Phosphate [extracellular space] <=> Phosphate [periplasm]. Phosphate transport via diffusion (extracellular to periplasm), encoded by WP_044394488.1.
- Propionate (n-C3:0) [extracellular space] <=> Propionate (n-C3:0) [periplasm]. Propionate transport via diffusion, encoded by WP_044394488.1.
- L-Prolinylglycine [extracellular space] <=> L-Prolinylglycine [periplasm]. L-Prolinylglycine transport via diffusion (extracellular to periplasm), no gene assigned.
- Pyruvate [extracellular space] <=> Pyruvate [periplasm]. Pyruvate transport via diffusion (extracellular to periplasm), encoded by WP_044394488.1.
- Sulfate [extracellular space] <=> Sulfate [periplasm]. Sulfate transport via diffusion (extracellular to periplasm), encoded by WP_044394488.1.
- Succinate [extracellular space] <=> Succinate [periplasm]. Succinate transport via diffusion (extracellular to periplasm), no gene assigned.
- Taurine [extracellular space] <=> Taurine [periplasm]. Taurine transport via diffusion (extracellular to periplasm), encoded by WP_044394488.1.
- L-Valine [extracellular space] <=> L-Valine [periplasm]. L-valine transport via diffusion (extracellular to periplasm), encoded by WP_044394488.1.
- Zinc [extracellular space] <=> Zinc [periplasm]. Zinc (Zn+2) transport via diffusion (extracellular to periplasm), encoded by WP_044394488.1.

Subsystem: Transport, Outer Membrane Porin